# Vesicle trafficking > ER export trafficking > vesicle tethering > TRAPP-I tethering complex > component TRAPPC2/TRS20

Organism: Tripterygium wilfordii
Source: MapMan bin assignment (PLAZA 5.0)

Genes assigned to this bin (2):
- TWI31G0401
- TWI75G0475

Identifier: 22.1.3.1.2
Parent bin: Vesicle trafficking > ER export trafficking > vesicle tethering > TRAPP-I tethering complex
